# Cellular respiration > oxidative phosphorylation > cytochrome c oxidase complex

Organism: Galdieria sulphuraria
Source: MapMan bin assignment (Mercator4 X4, Ensembl Plants 39)

Cellular respiration > oxidative phosphorylation > cytochrome c oxidase complex > components (4):
Gasu_11790 Gasu_14390 Gasu_24930 Gasu_41280

Cellular respiration > oxidative phosphorylation > cytochrome c oxidase complex > assembly (8):
- Gasu_04560 (preprotein translocase, Oxa1 family)
- Gasu_20000 (uncharacterized protein)
- Gasu_23510 (cytochrome c oxidase subunit XI assembly protein)
- Gasu_26810 (preprotein translocase, Oxa1 family)
- Gasu_32890 (inner mitochondrial membrane protein Sco1p)
- Gasu_42950 (SURF1-like protein)
- Gasu_44110 (cytochrome c oxidase subunit XVII assembly protein)
- Gasu_45560 (uncharacterized protein)

Identifier: 2.4.5
Parent bin: Cellular respiration > oxidative phosphorylation
Child terms with annotated genes: Cellular respiration > oxidative phosphorylation > cytochrome c oxidase complex > components (4); Cellular respiration > oxidative phosphorylation > cytochrome c oxidase complex > assembly (8)
